A KEGG organism pathway
Organism: Streptomyces paludis (Prokaryotes > Bacteria > Actinomycetota > Streptomyces)
The steps and any description are KEGG's general ones. This genome's genes are matched to them by orthology.

Reaction sequence 1
1. Ammonia => L-Glutamine. ATP + L-Glutamate + Ammonia <=> ADP + Orthophosphate + L-Glutamine (R00253, EC 6.3.1.2). Catalysed by glutamine synthetase: DVK44_03955, glnA (DVK44_06920), DVK44_06990, DVK44_07105, DVK44_00570.
2. L-Glutamine => Carbamoyl phosphate. 2 ATP + L-Glutamine + HCO3- + H2O <=> 2 ADP + Orthophosphate + L-Glutamate + Carbamoyl phosphate (R00575, EC 6.3.5.5). Catalysed by carbamoyl-phosphate synthase large subunit: DVK44_03250; carbamoyl-phosphate synthase small subunit: DVK44_03255.
3. Carbamoyl phosphate => L-Citrulline. Carbamoyl phosphate + L-Ornithine <=> Orthophosphate + L-Citrulline (R01398, EC 2.1.3.3). Catalysed by ornithine carbamoyltransferase: argF (DVK44_28185).
4. L-Citrulline => N-(L-Arginino)succinate. ATP + L-Citrulline + L-Aspartate <=> AMP + Diphosphate + N-(L-Arginino)succinate (R01954, EC 6.3.4.5). Catalysed by argininosuccinate synthase: DVK44_03675.
5. N-(L-Arginino)succinate => L-Arginine. N-(L-Arginino)succinate <=> Fumarate + L-Arginine (R01086, EC 4.3.2.1). Catalysed by argininosuccinate lyase: argH (DVK44_03670).
6. L-Arginine => CO2 + Ammonia. L-Arginine + 2 H2O <=> L-Ornithine + CO2 + 2 Ammonia (R13308, EC 3.5.3.27). Catalysed by arginine dihydrolase: DVK44_35395, DVK44_07370.

Reaction sequence 2 (genes listed for only part of it)
1. L-Glutamate => N-Acetyl-L-glutamate. Acetyl-CoA + L-Glutamate <=> CoA + N-Acetyl-L-glutamate (R00259, EC 2.3.1.1). Catalysed by amino-acid N-acetyltransferase: DVK44_13220; glutamate N-acetyltransferase / amino-acid N-acetyltransferase: DVK44_03725; N-acetylglutamate synthase: DVK44_23190.
2. N-Acetyl-L-glutamate => N-Acetyl-L-glutamate 5-phosphate. Reaction R02649. No gene is listed for this step.
3. N-Acetyl-L-glutamate 5-phosphate => N-Acetyl-L-glutamate 5-semialdehyde. N-Acetyl-L-glutamate 5-semialdehyde + Orthophosphate + NADP+ <=> N-Acetyl-L-glutamate 5-phosphate + NADPH + H+ (R03443, EC 1.2.1.38). Catalysed by N-acetyl-gamma-glutamyl-phosphate reductase: DVK44_03730.
4. N-Acetyl-L-glutamate 5-semialdehyde => N-Acetylornithine. N-Acetylornithine + 2-Oxoglutarate <=> N-Acetyl-L-glutamate 5-semialdehyde + L-Glutamate (R02283, EC 2.6.1.11). Catalysed by acetylornithine/N-succinyldiaminopimelate aminotransferase: DVK44_03715.
5. N-Acetylornithine + Carbamoyl phosphate => N-Acetyl-L-citrulline. Reaction R07245. No gene is listed for this step.
6. N-Acetyl-L-citrulline => L-Citrulline. Reaction R09107. No gene is listed for this step.
7. L-Citrulline + L-Aspartate => N-(L-Arginino)succinate. Reaction R01954 (DVK44_03675), as in step 4 of reaction sequence 1.
8. N-(L-Arginino)succinate => L-Arginine + Fumarate. Reaction R01086 (argH), as in step 5 of reaction sequence 1.

Further reactions
* N-Acetylornithine <=> L-Ornithine. N-Acetylornithine + L-Glutamate <=> L-Ornithine + N-Acetyl-L-glutamate (R02282, EC 2.3.1.35). Catalysed by glutamate N-acetyltransferase / amino-acid N-acetyltransferase: DVK44_03725.
* L-Arginine => L-Ornithine + Urea. L-Arginine + H2O <=> L-Ornithine + Urea (R00551, EC 3.5.3.1). Catalysed by arginase: DVK44_02590, DVK44_29840.
* L-Glutamate <=> Ammonia. L-Glutamate + NAD+ + H2O <=> 2-Oxoglutarate + Ammonia + NADH + H+ (R00243, EC 1.4.1.2). Catalysed by glutamate dehydrogenase: DVK44_11000.
* L-Arginine <=> L-Citrulline. L-Arginine + H2O <=> L-Citrulline + Ammonia (R00552, EC 3.5.3.6). Catalysed by arginine deiminase: DVK44_28180.
* L-Glutamine => Ammonia. L-Glutamine + H2O <=> L-Glutamate + Ammonia (R00256, EC 3.5.1.2, 6.3.5.5). Catalysed by carbamoyl-phosphate synthase large subunit: DVK44_03250; carbamoyl-phosphate synthase small subunit: DVK44_03255; phosphoribosylformylglycinamidine synthase subunit PurQ / glutaminase: DVK44_17190.
* Urea <=> Urea-1-carboxylate. ATP + Urea + HCO3- <=> ADP + Orthophosphate + Urea-1-carboxylate (R00774, EC 6.3.4.6). Catalysed by urea/guanidine carboxylase: uca (DVK44_04070).
* Urea-1-carboxylate => CO2. Urea-1-carboxylate + H2O <=> 2 CO2 + 2 Ammonia (R00005, EC 3.5.1.54). Catalysed by allophanate hydrolase: atzF (DVK44_04075), atzF (DVK44_33650).
* Urea => Ammonia + HCO3-. Urea + 2 H2O <=> HCO3- + 2 Ammonia (R13420, EC 3.5.1.5). Catalysed by urease subunit alpha: DVK44_02010; urease subunit beta: DVK44_02015; urease subunit gamma: DVK44_02020.
* 2-Oxoglutarate => L-Glutamate. L-Alanine + 2-Oxoglutarate <=> Pyruvate + L-Glutamate (R00258, EC 2.6.1.2). Catalysed by alanine-synthesizing transaminase: DVK44_05805, DVK44_22740.
* 2-Oxoglutarate => L-Glutamate. L-Aspartate + 2-Oxoglutarate <=> Oxaloacetate + L-Glutamate (R00355, EC 2.6.1.1). Catalysed by aspartate aminotransferase: DVK44_09670, DVK44_12170, DVK44_27570.

Compounds on the reference map, across all species
CO2; Ammonia; L-Glutamate; 2-Oxoglutarate; L-Aspartate; L-Arginine; L-Glutamine; L-Ornithine; Urea; Fumarate; Carbamoyl phosphate; L-Citrulline; N-Acetylornithine; N-Acetyl-L-glutamate; Urea-1-carboxylate; N-Acetyl-L-glutamate 5-semialdehyde; N-(L-Arginino)succinate; N-Acetyl-L-glutamate 5-phosphate; N-Acetyl-L-citrulline; LysW-L-glutamate; LysW-L-glutamyl 5-phosphate; LysW-L-glutamate 5-semialdehyde; LysW-L-ornithine

Name of this pathway: Arginine biosynthesis - Streptomyces paludis
KEGG pathway spad00220
Class: Metabolism > Amino acid metabolism

Modules complete in this genome
* Arginine biosynthesis, ornithine => arginine (M00844)
* Ornithine-ammonia cycle (M00978)

Related pathways
* Citrate cycle (TCA cycle); Pyrimidine metabolism; Alanine, aspartate and glutamate metabolism; Arginine and proline metabolism; D-Amino acid metabolism; Nitrogen metabolism
